Methionine and cysteine metabolism in Actinomyces europaeus UMB0652 ERR1203664 17957 1 76 1
Subsystem of AGORA2 Actinomyces europaeus UMB0652 ERR1203664 17957 1 76 1, a genome-scale metabolic model of Actinomyces europaeus UMB0652 ERR1203664 17957 1 76 1, version 2.01. It holds 9 reactions and 9 genes.

reaction | equation | compartment | EC | gene rule | PMID
AHCYSNS_r: S-adenosylhomocysteine nucleosidase reversible | S-Adenosyl-L-homocysteine + Water <-> Adenine + S-Ribosyl-L-homocysteine | cytosol | 3.2.2.9 | CJ185_RS05650 and CJ185_RS05650 | -
RHC: ribosylhomocysteinase | Water + S-Ribosyl-L-homocysteine -> L-homocysteine + D-ribose | cytosol | 4.4.1.21 | - | -
CYSTL: cystathionine b-lyase | L-cystathionine + Water -> L-homocysteine + Ammonium + Pyruvate | cytosol | 4.4.1.8 | CJ185_RS08130 | -
METSOXR1r: L-methionine-S-oxide reductase, reversible | L-Methionine Sulfoxide + Reduced thioredoxin <-> Water + L-methionine + Oxidized thioredoxin | cytosol | 1.8.4.13, 1.8.4.14 | CJ185_RS07235 | -
METAT: Methionine Adenosyltransferase | ATP + Water + L-methionine -> S-Adenosyl-L-methionine + hydrogenphosphate + Diphosphate | cytosol | 2.5.1.6 | CJ185_RS09220 or CJ185_RS03945 or CJ185_RS01135 | -
CYSS3r: cysteine synthase (Thiosulfate) | O-Acetyl-L-serine + Reduced thioredoxin + thiosulfate(2-) <-> Acetate + L-cysteine + proton + Sulfite + Oxidized thioredoxin | cytosol | 2.5.1.47 | CJ185_RS03680 | -
SERATi: Serine acetyltransferase (EC 2.3.1.30) | Acetyl-CoA + L-serine -> O-Acetyl-L-serine + Coenzyme A | cytosol | 2.3.1.30 | CJ185_RS03675 | -
CYSS: cysteine synthase | O-Acetyl-L-serine + Hydrogen sulfide -> Acetate + L-cysteine + proton | cytosol | 2.5.1.47 | CJ185_RS03680 | -
r0060: L-Serine Ammonia-Lyase Ec:4.3.1.17 | L-serine -> Ammonium + Pyruvate | cytosol | 4.3.1.17 | CJ185_RS05645 and CJ185_RS05645 | -

Genes: CJ185_RS05650, CJ185_RS03680, CJ185_RS08130, CJ185_RS09220, CJ185_RS03945, CJ185_RS01135, CJ185_RS07235, CJ185_RS03675, CJ185_RS05645